# Vesicle trafficking > post-Golgi trafficking > target membrane fusion > regulation > regulatory protein (alpha-SNAP/SEC17)

Organism: Amborella trichopoda
Source: MapMan bin assignment (PLAZA 5.0)

Genes assigned to this bin (1):
- ATR0681G316

Identifier: 22.3.5.2.5
Parent bin: Vesicle trafficking > post-Golgi trafficking > target membrane fusion > regulation
